# Glycerophospholipid metabolism - Deinococcus irradiatisoli
KEGG pathway dez00564
Organism: Deinococcus irradiatisoli (Prokaryotes > Bacteria > Deinococcota > Deinococcus)
Derived from the reference map by orthology, which does not show that the pathway is active here.
Class: Metabolism > Lipid metabolism

Phosphatidylethanolamine (PE) biosynthesis, PA => PS => PE (module M00093, partly present):
1) Phosphatidate => CDP-diacylglycerol. CTP + Phosphatidate <=> Diphosphate + CDP-diacylglycerol (R01799, EC 2.7.7.41). Catalysed by phosphatidate cytidylyltransferase: DKM44_06340.
2) CDP-diacylglycerol => Phosphatidylserine. Reaction R01800. No gene is listed for this step.
3) Phosphatidylserine => Phosphatidylethanolamine. Phosphatidylserine <=> Phosphatidylethanolamine + CO2 (R02055, EC 4.1.1.65). Catalysed by phosphatidylserine decarboxylase: DKM44_11670.

Further reactions:
* 1,2-Diacyl-sn-glycerol => Phosphatidate. ATP + 1,2-Diacyl-sn-glycerol <=> ADP + Phosphatidate (R02240, EC 2.7.1.107). Catalysed by diacylglycerol kinase (ATP): DKM44_10535.
* sn-Glycero-3-phosphocholine => sn-Glycerol 3-phosphate + Choline. sn-Glycero-3-phosphocholine + H2O <=> Choline + sn-Glycerol 3-phosphate (R01030, EC 3.1.4.46). Catalysed by glycerophosphoryl diester phosphodiesterase: DKM44_06360.
* sn-Glycerol 3-phosphate <=> Glycerone phosphate. sn-Glycerol 3-phosphate + NAD+ <=> Glycerone phosphate + NADH + H+ (R00842, EC 1.1.1.94). Catalysed by glycerol-3-phosphate dehydrogenase (NAD(P)+): DKM44_04170.
* 1-Acyl-sn-glycerol 3-phosphate => Phosphatidate. Phosphatidate + CoA <=> 1-Acyl-sn-glycerol 3-phosphate + Acyl-CoA (R02241, EC 2.3.1.51). Catalysed by 1-acyl-sn-glycerol-3-phosphate acyltransferase: DKM44_13670, DKM44_14720.
* sn-Glycerol 3-phosphate <=> Glycerone phosphate. sn-Glycerol 3-phosphate + NADP+ <=> Glycerone phosphate + NADPH + H+ (R00844, EC 1.1.1.94). Catalysed by glycerol-3-phosphate dehydrogenase (NAD(P)+): DKM44_04170.
* sn-Glycerol 3-phosphate <=> Glycerone phosphate. sn-Glycerol 3-phosphate + FAD <=> Glycerone phosphate + FADH2 (R00848, EC 1.1.5.3). Catalysed by glycerol-3-phosphate dehydrogenase: DKM44_14705.
* sn-Glycerol 3-phosphate => 1-Acyl-sn-glycerol 3-phosphate. Acyl phosphate + sn-Glycerol 3-phosphate <=> 1-Acyl-sn-glycerol 3-phosphate + Orthophosphate (R12241, EC 2.3.1.275). Catalysed by acyl phosphate:glycerol-3-phosphate acyltransferase: DKM44_01740, DKM44_06630.
* Ethanolamine <=> Acetaldehyde. Ethanolamine <=> Acetaldehyde + Ammonia (R00749, EC 4.3.1.7). Catalysed by ethanolamine ammonia-lyase large subunit: DKM44_09610; ethanolamine ammonia-lyase small subunit: DKM44_09615.
* sn-Glycero-3-phosphoethanolamine => Ethanolamine + sn-Glycerol 3-phosphate. sn-Glycero-3-phosphoethanolamine + H2O <=> Ethanolamine + sn-Glycerol 3-phosphate (R01470, EC 3.1.4.46). Catalysed by glycerophosphoryl diester phosphodiesterase: DKM44_06360.
* Phosphatidylglycerophosphate => Phosphatidylglycerol. Phosphatidylglycerophosphate + H2O <=> Phosphatidylglycerol + Orthophosphate (R02029, EC 3.1.3.27). Catalysed by phosphatidylglycerophosphatase: DKM44_00580.

Compounds on the reference map, across all species:
Acyl-CoA; L-Serine; Acetaldehyde; sn-Glycerol 3-phosphate; Glycerone phosphate; Choline; Phosphatidylcholine; Ethanolamine; CDP-diacylglycerol; CDP-choline; Phosphatidylglycerol; Ethanolamine phosphate; Phosphatidylethanolamine; Phosphatidate; CDP-glycerol; CDP-ethanolamine; Choline phosphate; sn-Glycerol 1-phosphate; 1,2-Diacyl-sn-glycerol; sn-Glycero-3-phosphocholine; 1-Acyl-sn-glycerol 3-phosphate; 1-Phosphatidyl-D-myo-inositol; N-Methylethanolamine phosphate; sn-Glycero-3-phosphoethanolamine; Phosphatidyl-N-methylethanolamine; Acetylcholine; Phosphatidylserine; Acylglycerone phosphate; 1-Acylglycerophosphoinositol; L-Serine-phosphoethanolamine; Phosphatidylglycerophosphate; 2-Acyl-sn-glycerol 3-phosphate; 1-Acyl-sn-glycero-3-phosphocholine; 2-Acyl-sn-glycero-3-phosphocholine; Phosphatidyl-N-dimethylethanolamine; 1-Acyl-sn-glycero-3-phosphoethanolamine; 3-(O-Geranylgeranyl)-sn-glycerol 1-phosphate; 2,3-Bis-(O-geranylgeranyl)-sn-glycerol 1-phosphate; 2-Acyl-sn-glycero-3-phosphoethanolamine; 2-Acyl-sn-glycero-3-phosphoserine; Aminoacyl-phosphatidylglycerol; Cardiolipin; Triethanolamine; Diethanolamine; Phosphodimethylethanolamine; CDP-2,3-bis-(O-geranylgeranyl)-sn-glycerol; 1-Acyl-sn-glycero-3-phosphoserine; 1-Acyl-sn-glycero-3-phosphoglycerol; Monolysocardiolipin; Diacylglycerylhomoserine; Diacylglyceryl-N,N,N-trimethylhomoserine; 2,3-Bis-(O-geranylgeranyl)-sn-glycero-1-phospho-L-serine; 2,3-Bis-(O-phytanyl)-sn-glycerol 1-phosphate; Heptaprenylglyceryl phosphate; Heptaprenylglycerol; Diacetylheptaprenylglycerol

Related pathways:
* Glycolysis / Gluconeogenesis; Glycine, serine and threonine metabolism; Glycerolipid metabolism; Inositol phosphate metabolism; Pyruvate metabolism
